157792.3 (emmamglass/ProbioticsAndWomensHealth): Primary bile acid biosynthesis
Organism: Halopseudomonas xiamenensis
5 reactions and 3 genes.
The model file names no subsystems; reactions are grouped by the subsystem or pathway that their identifiers have in BiGG, VMH, KEGG or MetaCyc, so a group may be only a fragment of its pathway.
Gene identifiers with a prefix, such as psed:DM292_09895, appear to be sequence matches in KEGG and can belong to other species.

- (25R)-3alpha,7alpha-Dihydroxy-5beta-cholestanoyl-CoA ⇌ (25S)-3alpha,7alpha-Dihydroxy-5beta-cholestanoyl-CoA in the cytosol. 3alpha,7alpha-dihydroxy-5beta-cholestanoyl-CoA 25-epimerase (EC 5.1.99.4), encoded by psed:DM292_09895 or rmr:Rmar_2199.
- (25R)-3alpha,7alpha,12alpha-Trihydroxy-5beta-cholestan-26-oyl-CoA ⇌ (25S)-3alpha,7alpha,12alpha-Trihydroxy-5beta-cholestan-26-oyl-CoA in the cytosol. 3alpha,7alpha,12alpha-trihydroxy-5beta-cholestan-26-oyl-CoA25-epimerase (EC 5.1.99.4), encoded by psed:DM292_09895 or rmr:Rmar_2199.
- 3alpha,7alpha-Dihydroxy-5beta-cholest-24-enoyl-CoA + H2O ⇌ 3alpha,7alpha,24-Trihydroxy-5beta-cholestanoyl-CoA in the cytosol. 3Alpha,7Alpha,24-Trihydroxy-5Beta-Cholestanoyl-Coa Hydro-Lyase [3Alpha,7Alpha-Dihydroxy-5Beta-Cholest-24-Enoyl-Coa-Forming] (EC 4.2.1.107), encoded by pcay:FRD00_09620.
- (24R,25R)-3alpha,7alpha,12alpha,24-Tetrahydroxy-5beta-cholestan-26- oyl-CoA ⇌ 3alpha,7alpha,12alpha-Trihydroxy-5beta-cholest-24-enoyl-CoA + H2O in the cytosol. (24R,25R)-3alpha,7alpha,12alpha,24-tetrahydroxy-5beta-cholestanoyl-CoA hydro-lyase (EC 4.2.1.107), encoded by pcay:FRD00_09620.
- NAD + (24R,25R)-3alpha,7alpha,12alpha,24-Tetrahydroxy-5beta-cholestan-26- oyl-CoA ⇌ 3alpha,7alpha,12alpha-Trihydroxy-5beta-24-oxocholestanoyl-CoA + NADH + H+ in the cytosol. 3alpha,7alpha,12alpha,24-tetrahydroxy-5beta-cholestanoyl-CoA:NAD+ oxidoreductase (EC 1.1.1.35), encoded by pcay:FRD00_09620.